Pathway: Pinene, camphor and geraniol degradation - Phaeobacter inhibens DSM 17395
KEGG pathway pga00907
Organism: Phaeobacter inhibens DSM 17395 (Prokaryotes > Bacteria > Alphaproteobacteria > Phaeobacter)
Derived from the reference map by orthology, which does not show that the pathway is active here.
Class: Metabolism > Metabolism of terpenoids and polyketides

[Reactions]
* 3-Hydroxy-3-(4-methylpent-3-en-1-yl)glutaryl-CoA => 7-Methyl-3-oxo-6-octenoyl-CoA. 3-Hydroxy-3-(4-methylpent-3-en-1-yl)glutaryl-CoA <=> 7-Methyl-3-oxo-6-octenoyl-CoA + Acetate (R08090, EC 4.1.3.4). Catalysed by hydroxymethylglutaryl-CoA lyase: mvaB (PGA1_c10340).
* 7-Methyl-3-oxo-6-octenoyl-CoA => 5-Methylhex-4-enoyl-CoA. 7-Methyl-3-oxo-6-octenoyl-CoA + CoA <=> 5-Methylhex-4-enoyl-CoA + Acetyl-CoA (R08091, EC 2.3.1.16). Catalysed by acetyl-CoA acyltransferase: fadA1 (PGA1_c04120), fadA3 (PGA1_c22730).
* (2E)-5-Methylhexa-2,4-dienoyl-CoA => 3-Hydroxy-5-methylhex-4-enoyl-CoA. (2E)-5-Methylhexa-2,4-dienoyl-CoA + H2O <=> 3-Hydroxy-5-methylhex-4-enoyl-CoA (R08093, EC 4.2.1.17). Catalysed by 3-hydroxyacyl-CoA dehydrogenase / enoyl-CoA hydratase / 3-hydroxybutyryl-CoA epimerase: fadJ (PGA1_c12020).
* 3-Hydroxy-5-methylhex-4-enoyl-CoA => 5-Methyl-3-oxo-4-hexenoyl-CoA. 3-Hydroxy-5-methylhex-4-enoyl-CoA + NAD+ <=> 5-Methyl-3-oxo-4-hexenoyl-CoA + NADH + H+ (R08094, EC 1.1.1.35). Catalysed by 3-hydroxyacyl-CoA dehydrogenase / enoyl-CoA hydratase / 3-hydroxybutyryl-CoA epimerase: fadJ.
* 5-Methyl-3-oxo-4-hexenoyl-CoA => 3-Methylcrotonyl-CoA. 5-Methyl-3-oxo-4-hexenoyl-CoA + CoA <=> 3-Methylcrotonyl-CoA + Acetyl-CoA (R08095, EC 2.3.1.16). Catalysed by acetyl-CoA acyltransferase: fadA1, fadA3.
* cis-2-Methyl-5-isopropylhexa-2,5-dienoyl-CoA => 3-Hydroxy-2,6-dimethyl-5-methylene-heptanoyl-CoA. cis-2-Methyl-5-isopropylhexa-2,5-dienoyl-CoA + H2O <=> 3-Hydroxy-2,6-dimethyl-5-methylene-heptanoyl-CoA (R06411, EC 4.2.1.17). Catalysed by 3-hydroxyacyl-CoA dehydrogenase / enoyl-CoA hydratase / 3-hydroxybutyryl-CoA epimerase: fadJ.
* trans-2-Methyl-5-isopropylhexa-2,5-dienoyl-CoA => 3-Hydroxy-2,6-dimethyl-5-methylene-heptanoyl-CoA. trans-2-Methyl-5-isopropylhexa-2,5-dienoyl-CoA + H2O <=> 3-Hydroxy-2,6-dimethyl-5-methylene-heptanoyl-CoA (R06412, EC 4.2.1.17). Catalysed by 3-hydroxyacyl-CoA dehydrogenase / enoyl-CoA hydratase / 3-hydroxybutyryl-CoA epimerase: fadJ.
